Heme O biosynthesis in Natribacillus halophilus

Class: Porphyrin-containing compound metabolism. Proteins placed by automatic annotation (unreviewed entries).

Sub-pathway: heme O from protoheme
Step 1 of 1: heme o synthase (EC 2.5.1.141). Genes: ctaB (SAMN04488123_10491, A0A1G8MCE2)
  heme b + (2E,6E)-farnesyl diphosphate + H2O = Fe(II)-heme o + diphosphate [RHEA:28070]
